GMP biosynthesis in Noviherbaspirillum sedimenti

Class: Purine metabolism. Proteins placed by automatic annotation (unreviewed entries).

Sub-pathway: GMP from XMP (L-Gln route)
Step 1 of 1: GMP synthase (glutamine-hydrolyzing) (EC 6.3.5.2). Genes: guaA (D3878_04190, A0A3A3FYS9)
  XMP + L-glutamine + ATP + H2O = GMP + L-glutamate + AMP + diphosphate + 2 H(+) [RHEA:11680]
